Organism: Candidatus Pseudothioglobus singularis PS1. Proteins placed by automatic annotation (unreviewed entries).

Sub-pathway: FMN from riboflavin (ATP route)
Step 1 of 1: riboflavin kinase (EC 2.7.1.26); FAD synthase (EC 2.7.7.2). Genes: W908_08695 (A0A0M5L0N4)
  riboflavin + ATP = FMN + ADP + H(+) [RHEA:14357]
  FMN + ATP + H(+) = FAD + diphosphate [RHEA:17237]

Pathway: FMN biosynthesis (cofactor biosynthesis) in Candidatus Pseudothioglobus singularis PS1.
